Organism: Ancylobacter novellus DSM 506. Proteins placed by automatic annotation (unreviewed entries).

Member: methylisocitrate lyase (EC 4.1.3.30). Genes: Snov_3199 (D7A816)
  (2S,3R)-3-hydroxybutane-1,2,3-tricarboxylate = pyruvate + succinate [RHEA:16809]

Pathway: propanoate degradation (organic acid metabolism) in Ancylobacter novellus DSM 506.
